Synthesis and degradation of ketone bodies in Alteromonas macleodii (strain DSM 17117 / Deep ecotype)
Subsystem of Path2Models BMID000000141289, a genome-scale metabolic model of Alteromonas macleodii (strain DSM 17117 / Deep ecotype). It holds 4 reactions and 6 genes.
The model assigns no subsystems; reactions are grouped by the KEGG pathway of their KEGG reaction, so a group may be only a fragment of its pathway. Arrows are two-way because the pipeline did not curate directions.

reaction | equation | compartment | EC | gene rule | PMID
MNXR943_i: (R)-3-Hydroxybutanoate:NAD+ oxidoreductase | (R)-3-hydroxybutanoate + NAD(+) <=> H(+) + NADH(2-) + acetoacetate | intracellular | 1.1.1.30 | MADE_1007000 | -
MNXR2984_i: (S)-3-hydroxy-3-methylglutaryl-CoA acetoacetate-lyase (acetyl-CoA-forming) | acetoacetate + acetyl-CoA(4-) <=> (3S)-3-hydroxy-3-methylglutaryl-CoA(5-) | intracellular | 4.1.3.4 | MADE_1008425 | -
MNXR3946_i: succinyl-CoA:acetoacetate CoA-transferase | acetoacetate + succinyl-CoA(5-) <=> acetoacetyl-CoA(4-) + succinate(2-) | intracellular | 2.8.3.5 | MADE_1009830 or MADE_1009835 | -
MNXR341_i: Acetyl-CoA:acetyl-CoA C-acetyltransferase | CoA + acetoacetyl-CoA(4-) <=> 2 acetyl-CoA(4-) | intracellular | 2.3.1.16, 2.3.1.9 | MADE_1008455 or MADE_1008785 | -